Glycolate biosynthesis in Denitratisoma oestradiolicum

Class: Organic acid metabolism. Proteins placed by automatic annotation (unreviewed entries).

Sub-pathway: glycolate from 2-phosphoglycolate
Step 1 of 1: phosphoglycolate phosphatase (EC 3.1.3.18). Genes: DENOEST_0615 (A0A6S6XST5)
  2-phosphoglycolate + H2O = glycolate + phosphate [RHEA:14369]
